# Pentose and glucuronate interconversions - Arenibacter algicola
KEGG pathway aalg00040
Organism: Arenibacter algicola (Prokaryotes > Bacteria > Bacteroidota > Arenibacter)
The steps and any description are KEGG's general ones. This genome's genes are matched to them by orthology.
Class: Metabolism > Carbohydrate metabolism

Galacturonate degradation, bacteria, galacturonate => pyruvate + glyceraldehyde-3P (module M00631, complete in this genome)
Step 1: D-Galacturonate <=> D-Tagaturonate (R01983, EC 5.3.1.12). Catalysed by glucuronate isomerase: uxaC (AREALGSMS7_02075).
Step 2: D-Tagaturonate => D-Altronate. D-Altronate + NAD+ <=> D-Tagaturonate + NADH + H+ (R02555, EC 1.1.1.58). Catalysed by tagaturonate reductase: uxaB (AREALGSMS7_01670).
Step 3: D-Altronate => 2-Dehydro-3-deoxy-D-gluconate. D-Altronate <=> 2-Dehydro-3-deoxy-D-gluconate + H2O (R01540, EC 4.2.1.7). Catalysed by altronate hydrolase: AREALGSMS7_01669, AREALGSMS7_04563.
Step 4: 2-Dehydro-3-deoxy-D-gluconate <=> 2-Dehydro-3-deoxy-6-phospho-D-gluconate. ATP + 2-Dehydro-3-deoxy-D-gluconate <=> ADP + 2-Dehydro-3-deoxy-6-phospho-D-gluconate (R01541, EC 2.7.1.45). Catalysed by 2-dehydro-3-deoxygluconokinase: kdgK (AREALGSMS7_00195).
Step 5: 2-Dehydro-3-deoxy-6-phospho-D-gluconate <=> Pyruvate + D-Glyceraldehyde 3-phosphate. 2-Dehydro-3-deoxy-6-phospho-D-gluconate <=> D-Glyceraldehyde 3-phosphate + Pyruvate (R05605, EC 4.1.2.14). Catalysed by 2-dehydro-3-deoxyphosphogluconate aldolase / (4S)-4-hydroxy-2-oxoglutarate aldolase: kdgA (AREALGSMS7_00196), dgoA (AREALGSMS7_02017).

Further reactions
UDP-glucose <=> UDP-glucuronate. UDP-glucose + H2O + 2 NAD+ <=> UDP-glucuronate + 2 NADH + 2 H+ (R00286, EC 1.1.1.22). Catalysed by UDPglucose 6-dehydrogenase: tuaD (AREALGSMS7_03251).
Xylitol <=> D-Xylulose. Xylitol + NAD+ <=> D-Xylulose + NADH + H+ (R01896, EC 1.1.1.14). Catalysed by L-iditol 2-dehydrogenase: AREALGSMS7_04555.
D-Xylulose <=> D-Xylulose 5-phosphate. ATP + D-Xylulose <=> ADP + D-Xylulose 5-phosphate (R01639, EC 2.7.1.17). Catalysed by xylulokinase: AREALGSMS7_01158, AREALGSMS7_02110.
Pectin => Pectate. Pectin + n H2O <=> n Methanol + Pectate (R02362, EC 3.1.1.11). Catalysed by pectinesterase: pemA (AREALGSMS7_01667).
D-Glucuronate <=> D-Fructuronate (R01482, EC 5.3.1.12). Catalysed by glucuronate isomerase: uxaC.
D-Mannonate <=> 2-Dehydro-3-deoxy-D-gluconate. D-Mannonate <=> 2-Dehydro-3-deoxy-D-gluconate + H2O (R05606, EC 4.2.1.8). Catalysed by mannonate dehydratase: AREALGSMS7_00197, AREALGSMS7_02085; mannonate dehydratase: AREALGSMS7_00637.
3-Dehydro-L-gulonate <=> (4R,5S)-4,5,6-Trihydroxy-2,3-dioxohexanoate. 3-Dehydro-L-gulonate + NAD+ <=> (4R,5S)-4,5,6-Trihydroxy-2,3-dioxohexanoate + NADH + H+ (R02637, EC 1.1.1.130). Catalysed by 3-dehydro-L-gulonate 2-dehydrogenase: dlgD (AREALGSMS7_03762).
3-Dehydro-L-gulonate <=> (4R,5S)-4,5,6-Trihydroxy-2,3-dioxohexanoate. 3-Dehydro-L-gulonate + NADP+ <=> (4R,5S)-4,5,6-Trihydroxy-2,3-dioxohexanoate + NADPH + H+ (R02639, EC 1.1.1.130). Catalysed by 3-dehydro-L-gulonate 2-dehydrogenase: dlgD.
L-Xylulose <=> L-Lyxose (R01906, EC 5.3.1.-). Catalysed by L-rhamnose isomerase / sugar isomerase: AREALGSMS7_03143.
D-Xylonate <=> 2-Dehydro-3-deoxy-D-xylonate. D-Xylonate <=> 2-Dehydro-3-deoxy-D-xylonate + H2O (R02429, EC 4.2.1.82). Catalysed by xylonate dehydratase: AREALGSMS7_03831.
2-Dehydro-3-deoxy-D-xylonate <=> Pyruvate. 2-Dehydro-3-deoxy-D-xylonate <=> Pyruvate + Glycolaldehyde (R01782, EC 4.1.2.28). Catalysed by 2-dehydro-3-deoxy-D-pentonate aldolase: AREALGSMS7_00142, AREALGSMS7_01293.
2-Dehydro-3-deoxy-D-xylonate => 2,5-Dioxopentanoate. 2-Dehydro-3-deoxy-D-xylonate <=> 2,5-Dioxopentanoate + H2O (R09186, EC 4.2.1.141). Catalysed by 2-dehydro-3-deoxy-D-arabinonate dehydratase: AREALGSMS7_04663.
2,5-Dioxopentanoate => 2-Oxoglutarate. 2,5-Dioxopentanoate + NADP+ + H2O <=> 2-Oxoglutarate + NADPH + H+ (R00264, EC 1.2.1.26). Catalysed by 2,5-dioxopentanoate dehydrogenase: AREALGSMS7_04190.
D-Xylose <=> D-Xylulose (R01432, EC 5.3.1.5). Catalysed by xylose isomerase: xylA (AREALGSMS7_02111).
5-Dehydro-4-deoxy-D-glucuronate <=> (4S)-4,6-Dihydroxy-2,5-dioxohexanoate (R04383, EC 5.3.1.17). Catalysed by 4-deoxy-L-threo-5-hexosulose-uronate ketol-isomerase: kduI (AREALGSMS7_02521).
4-Deoxy-L-threo-hex-4-enopyranuronate <=> 5-Dehydro-4-deoxy-D-glucuronate (R13196, EC 4.2.99.25). Catalysed by unsaturated pyranuronate lyase: AREALGSMS7_00390.
2-Dehydro-3-deoxy-D-gluconate <=> (4S)-4,6-Dihydroxy-2,5-dioxohexanoate. 2-Dehydro-3-deoxy-D-gluconate + NAD+ <=> (4S)-4,6-Dihydroxy-2,5-dioxohexanoate + NADH + H+ (R01542, EC 1.1.1.127). Catalysed by 2-dehydro-3-deoxy-D-gluconate 5-dehydrogenase: AREALGSMS7_03235.
D-Ribulose 5-phosphate <=> D-Xylulose 5-phosphate (R01529, EC 5.1.3.1). Catalysed by ribulose-phosphate 3-epimerase: rpe (AREALGSMS7_02525).
D-Arabinose <=> D-Ribulose (R01577, EC 5.3.1.3). Catalysed by L-fucose/D-arabinose isomerase: fucI (AREALGSMS7_01724).
D-Ribulose <=> D-Ribulose 5-phosphate. ATP + D-Ribulose <=> ADP + D-Ribulose 5-phosphate (R01526, EC 2.7.1.16). Catalysed by L-ribulokinase: AREALGSMS7_01725.
L-Arabinose <=> L-Ribulose (R01761, EC 5.3.1.4). Catalysed by L-arabinose isomerase: araA (AREALGSMS7_03047).
L-Ribulose <=> L-Ribulose 5-phosphate. ATP + L-Ribulose <=> ADP + L-Ribulose 5-phosphate (R02439, EC 2.7.1.16). Catalysed by L-ribulokinase: AREALGSMS7_01725.

Compounds on the reference map, across all species
Pyruvate; 2-Oxoglutarate; UDP-glucose; D-Glucose 1-phosphate; Glycerone phosphate; Glycerol; UDP-glucuronate; D-Xylose; D-Glucuronate; D-Ribulose 5-phosphate; 2-Dehydro-3-deoxy-D-gluconate; D-Arabinose; D-Xylulose 5-phosphate; L-Arabinose; Glycolaldehyde; D-Ribulose; D-Xylulose; L-Xylulose; D-Galacturonate; Xylitol; 2,5-Dioxopentanoate; Pectate; Ribitol; D-Lyxose; D-Xylonate; L-Ribulose; D-Mannonate; L-Arabitol; D-Tagaturonate; 3-Dehydro-L-gulonate; Pectin; CDP-ribitol; L-Gulonate; D-Altronate; D-Fructuronate; D-Ribitol 5-phosphate; L-Ribulose 5-phosphate; L-Lyxose; D-Arabitol; D-Xylonolactone; Digalacturonate; L-Glyceraldehyde; D-Xylono-1,4-lactone; beta-D-Glucuronoside; L-Xylulose 5-phosphate; 2-Dehydro-3-deoxy-D-xylonate; 5-Dehydro-4-deoxy-D-glucuronate; (4S)-4,6-Dihydroxy-2,5-dioxohexanoate; (4R,5S)-4,5,6-Trihydroxy-2,3-dioxohexanoate; D-Glucuronate 1-phosphate; L-Xylonate; L-Lyxonate; 4-(4-Deoxy-alpha-D-gluc-4-enuronosyl)-D-galacturonate; L-Xylulose 1-phosphate; 3-Dehydro-L-gulonate 6-phosphate; L-Galactonate; 2-Dehydro-3-deoxy-L-galactonate; D-Ribulose 1-phosphate; 4-Deoxy-L-threo-hex-4-enopyranuronate

Modules complete in this genome
Galacturonate degradation, bacteria, galacturonate => pyruvate + glyceraldehyde-3P (M00631)

Related pathways
Glycolysis / Gluconeogenesis; Citrate cycle (TCA cycle); Pentose phosphate pathway; Galactose metabolism; Ascorbate and aldarate metabolism; Amino sugar and nucleotide sugar metabolism; Glycerolipid metabolism; Inositol phosphate metabolism; Riboflavin metabolism
